Tricarboxylic acid cycle in Schizopora paradoxa

Class: Carbohydrate metabolism. Proteins placed by automatic annotation (unreviewed entries).

Sub-pathway: succinate from succinyl-CoA (ligase route)
Step 1 of 1: succinate--CoA ligase (ADP-forming) (EC 6.2.1.5). Genes: SCHPADRAFT_851045 (A0A0H2RYB6), SCHPADRAFT_841665 (A0A0H2SFG0)
  succinate + ATP + CoA = succinyl-CoA + ADP + phosphate [RHEA:17661]

Sub-pathway: fumarate from succinate (eukaryal route)
Step 1 of 1: succinate dehydrogenase (EC 1.3.5.1). Genes: SCHPADRAFT_829665 (A0A0H2RKC8), SCHPADRAFT_993263 (A0A0H2S3C1)
  a quinone + succinate = fumarate + a quinol [RHEA:40523]
